A KEGG organism pathway
Organism: Candidatus Phytoplasma asiaticum (Prokaryotes > Bacteria > Mycoplasmatota > Phytoplasma)
Derived from the reference map by orthology, which does not show that the pathway is active here.
Only part of this genome's gene assignments is listed here.

## Reactions
  Propanoyl phosphate <=> Propanoyl-CoA. Propanoyl-CoA + Orthophosphate <=> Propanoyl phosphate + CoA (R00921, EC 2.3.1.8). Catalysed by putative phosphotransacetylase: pduL (H7686_0002550).
  Enzyme N6-(dihydrolipoyl)lysine => Enzyme N6-(lipoyl)lysine. Enzyme N6-(dihydrolipoyl)lysine + NAD+ <=> Enzyme N6-(lipoyl)lysine + NADH + H+ (R07618, EC 1.8.1.4). Catalysed by dihydrolipoyl dehydrogenase: lpdA (H7686_0002255).

The pathway described above: Propanoate metabolism - Candidatus Phytoplasma asiaticum
KEGG pathway pphy00640
Class: Metabolism > Carbohydrate metabolism
